Organism: Eragrostis curvula
Source: MapMan bin assignment (PLAZA 5.0)

Genes assigned to this bin (3):
- EJB05_02488
- EJB05_29250
- EJB05_02432

MapMan bin: RNA processing > RNA 3'-end processing > mRNA polyadenylation > Cleavage and Polyadenylation Specificity Factor (CPSF) complex > phosphatase component Ssu72
Identifier: 16.3.1.2.10
Parent bin: RNA processing > RNA 3'-end processing > mRNA polyadenylation > Cleavage and Polyadenylation Specificity Factor (CPSF) complex
